Methionine biosynthesis in Bryobacterales bacterium F-183

Genome GCA_016865505.2 (Acidobacteriota); 8 of 10 orthologous groups present.

- ThrA, Homoserine dehydrogenase (COG0460; EC 1.1.1.3): F183_A25710 (BDC50255.1, 437 aa), F183_A35620 (BDC51246.1, 320 aa)
- MetC, Cystathionine gamma-synthase (COG0626; EC 2.5.1.48): F183_A10610 (BDC48745.1, 316 aa), F183_A39970 (BDC51682.1, 409 aa), F183_A40090 (BDC51694.1, 395 aa)
- MET2, Homoserine O-acetyltransferase (COG2021; EC 2.3.1.31): F183_A11610 (BDC48845.1, 374 aa)
- MET17, O-acetylhomoserine sulfhydrylase (COG2873; EC 2.5.1.49): F183_A18510 (BDC49535.1, 428 aa)
- MetE, Methionine synthase II (cobalamin-independent) (COG0620; EC 2.1.1.14): F183_A27430 (BDC50427.1, 345 aa), F183_A44990 (BDC52184.1, 339 aa)
- MetH1, Methionine synthase I (cobalamin-dependent), methyltransferase domain (COG0646; EC 2.1.1.13): F183_A33610 (BDC51045.1, 622 aa), F183_A51950 (BDC52880.1, 1254 aa)
- MetH2, Methionine synthase I, cobalamin-binding domain (COG1410; EC 2.1.1.13): F183_A51950 (BDC52880.1, 1254 aa)
- MetK, S-adenosylmethionine synthetase (COG0192; EC 2.5.1.6): F183_A30880 (BDC50772.1, 393 aa)
Not found in this genome: MetA (COG1897), MetK2 (COG1812)
